# Cell cycle organisation > mitosis and meiosis > meiotic recombination > meiotic crossover > class I interference-sensitive crossover pathway > SHOC1-PTD heterodimer > endonuclease component SHOC1/ZIP2

Organism: Chenopodium quinoa
Source: MapMan bin assignment (PLAZA 5.0)

Genes assigned to this bin (2):
- AUR62015985
- AUR62021193

Identifier: 13.3.5.5.1.4.2
Parent bin: Cell cycle organisation > mitosis and meiosis > meiotic recombination > meiotic crossover > class I interference-sensitive crossover pathway > SHOC1-PTD heterodimer
